One subsystem of 1852372.3 (emmamglass/ProbioticsAndWomensHealth), a genome-scale metabolic model of Varibaculum massiliense: 18 reactions and 21 genes.
The model file names no subsystems; reactions are grouped by the subsystem or pathway that their identifiers have in BiGG, VMH, KEGG or MetaCyc, so a group may be only a fragment of its pathway.
Gene identifiers with a prefix, such as soo:FBF35_04890, appear to be sequence matches in KEGG and can belong to other species.

reaction | equation | compartment | EC | gene rule | PMID
ARGSS | L-Aspartate + Citrulline + ATP -> L-Argininosuccinate + PPi + AMP + 2 H+ | cytosol | 6.3.4.5 | soo:FBF35_04890 | -
2-(Nomega-L-arginino)succinate arginine-lyase (fumarate-forming) | L-Argininosuccinate <-> L-Arginine + Fumarate | cytosol | 4.3.2.1 | acto:C3V41_02320 | -
(S)-1-Pyrroline-5-Carboxylate:Nadp+ Oxidoreductase | 1-Pyrroline-5-carboxylate + 2 H2O + NADP <-> NADPH + L-Glutamate + H+ | cytosol | 1.5.1.12 | mcu:HMPREF0573_11678 | -
Glucosamine--Fructose-6-Phosphate Aminotransferase (Isomerizing) | L-Glutamine + D-fructose-6-phosphate <-> D-Glucosamine phosphate + L-Glutamate | cytosol | 2.6.1.16 | gez:FE251_12995 | -
1-Pyrroline-5-Carboxylate Dehydrogenase | 2 H2O + NAD + 1-Pyrroline-5-carboxylate <-> NADH + L-Glutamate + H+ | cytosol | 1.5.1.12 | mcu:HMPREF0573_11678 | -
Glutamate-Ammonia Ligase | ATP + NH3 + L-Glutamate -> ADP + Phosphate + L-Glutamine + H+ | cytosol | 6.3.1.2 | amy:ADJ76_02965 or soo:FBF35_05850 | -
GLUN | H2O + L-Glutamine -> NH3 + L-Glutamate | cytosol | 3.5.1.2, 3.5.1.38, 6.3.5.4 | aok:A3BBH6_04210 or ard:AXF14_10490 or haxi:HAALTHF_04080n or gez:FE251_07185 | -
L-Glutamate:NAD+ oxidoreductase (deaminating) | H2O + NAD + L-Glutamate <-> NADH + NH3 + 2-Oxoglutarate + H+ | cytosol | 1.4.1.2, 1.4.1.3, 1.4.1.4 | tbw:NCTC13354_00680 or bsed:DN745_13215 | -
2-Oxoglutaramate amidohydrolase | 2-Oxoglutaramate + H2O <-> NH3 + 2-Oxoglutarate | cytosol | 3.5.1.-, 3.5.1.111, 3.5.1.3 | hgn:E6W36_08880 | -
Glutamate Dehydrogenase 2 | H2O + NADP + L-Glutamate <-> NADPH + NH3 + 2-Oxoglutarate + H+ | cytosol | 1.4.1.3, 1.4.1.4 | tbw:NCTC13354_00680 or bsed:DN745_13215 or mbj:KQ51_01037 or pue:FV140_17490 | -
ALT | 2-Oxoglutarate + L-Alanine <-> Pyruvate + L-Glutamate | cytosol | 2.6.1.2 | bsca:BBSC_1058 | -
L-Alanine:NAD+ oxidoreductase (deaminating) | H2O + NAD + L-Alanine <-> NADH + NH3 + Pyruvate + H+ | cytosol | 1.4.1.1 | msi:Msm_1517 | -
2-oxoglutarate-glutamate aminotransferase | 2-Oxoglutarate + L-Aspartate <-> L-Glutamate + Oxaloacetate | cytosol | 2.6.1.1 | avc:NCTC10951_02870 | -
2-Oxosuccinamate amidohydrolase | 2-Oxosuccinamate + H2O <-> NH3 + Oxaloacetate | cytosol | 3.5.1.-, 3.5.1.3 | hgn:E6W36_08880 | -
AS | H2O + ATP + L-Aspartate + L-Glutamine -> L-Asparagine + PPi + AMP + L-Glutamate + 2 H+ | cytosol | 6.3.5.4 | mer:MMINT_07720 | -
Succinate-Semialdehyde Dehydrogenase (Nad(P)+) | 4-Oxobutanoate + H2O + NADP <-> NADPH + Succinate + 2 H+ | cytosol | 1.2.1.16, 1.2.1.79 | muz:H4N58_14765 | -
Succinate-semialdehyde dehydrogenase | H2O + NAD + 4-Oxobutanoate <-> NADH + Succinate + 2 H+ | cytosol | 1.2.1.16, 1.2.1.24 | muz:H4N58_14765 | -
Aspartate Racemase | L-Aspartate <-> D-Aspartate | cytosol | 5.1.1.13 | phw:G7075_19065 | -

Genes: soo:FBF35_04890, gez:FE251_12995, mcu:HMPREF0573_11678, muz:H4N58_14765, acto:C3V41_02320, aok:A3BBH6_04210, ard:AXF14_10490, haxi:HAALTHF_04080n, gez:FE251_07185, hgn:E6W36_08880, amy:ADJ76_02965, soo:FBF35_05850, tbw:NCTC13354_00680, bsed:DN745_13215, mbj:KQ51_01037, pue:FV140_17490, phw:G7075_19065, mer:MMINT_07720, msi:Msm_1517, bsca:BBSC_1058, avc:NCTC10951_02870

Subsystem: Alanine, aspartate and glutamate metabolism